One subsystem of AGORA2 Serratia fonticola GS2, a genome-scale metabolic model of Serratia fonticola GS2, version 2.01: 24 reactions and 41 genes.

1. aldehyde dehydrogenase (aminoacetaldehyde, nad[c]), EC 1.2.1.3
   Aminoacetaldehyde + H2O + NAD+ <-> Glycine + 2 H+ + NADH  (cytosol)
   Genes: Serratia_fonticola_GS2__.RAST.CDS.530 or Serratia_fonticola_GS2__.RAST.CDS.5314

2. 2-Oxogluterate synthase, EC 1.2.4.2, 1.8.1.4, 2.3.1.61
   CO2 + NADH + Succinyl-CoA -> 2-Oxoglutarate + CoA + NAD+  (cytosol)
   Genes: Serratia_fonticola_GS2__.RAST.CDS.2320 or Serratia_fonticola_GS2__.RAST.CDS.2321

3. alcohol dehydrogenase (glycerol), EC 1.1.1.1
   D-Glyceraldehyde + H+ + NADH <-> Glycerol + NAD+  (cytosol)
   Genes: Serratia_fonticola_GS2__.RAST.CDS.5711 or Serratia_fonticola_GS2__.RAST.CDS.4995 or Serratia_fonticola_GS2__.RAST.CDS.5515 or Serratia_fonticola_GS2__.RAST.CDS.5512 or Serratia_fonticola_GS2__.RAST.CDS.65 or Serratia_fonticola_GS2__.RAST.CDS.3770

4. L-Lactate dehydrogenase, irreversible
   2 Ferricytochrome c + L-lactate -> 2 Ferrocytochrome C + 2 H+ + Pyruvate  (cytosol)
   Genes: Serratia_fonticola_GS2__.RAST.CDS.5567

5. D-Lactate Dehydrogenase, EC 1.1.1.28
   D-lactate + NAD+ <-> H+ + NADH + Pyruvate  (cytosol)
   Genes: Serratia_fonticola_GS2__.RAST.CDS.2413 or Serratia_fonticola_GS2__.RAST.CDS.3648

6. pyruvate formate lyase, EC 2.3.1.54
   CoA + Pyruvate -> Acetyl-CoA + Formate  (cytosol)
   Genes: (Serratia_fonticola_GS2__.RAST.CDS.266 or Serratia_fonticola_GS2__.RAST.CDS.1304 or Serratia_fonticola_GS2__.RAST.CDS.2728 or Serratia_fonticola_GS2__.RAST.CDS.3691 or Serratia_fonticola_GS2__.RAST.CDS.5017) or (Serratia_fonticola_GS2__.RAST.CDS.267 or Serratia_fonticola_GS2__.RAST.CDS.1303 or Serratia_fonticola_GS2__.RAST.CDS.2727 or Serratia_fonticola_GS2__.RAST.CDS.3690)

7. acetaldehyde dehydrogenase (acetylating), EC 1.2.1.10
   Acetaldehyde + CoA + NAD+ <-> Acetyl-CoA + H+ + NADH  (cytosol)
   Genes: Serratia_fonticola_GS2__.RAST.CDS.1307 or Serratia_fonticola_GS2__.RAST.CDS.3770

8. Acetyl-CoA:carbon-dioxide ligase (ADP-forming), EC 6.4.1.2
   Acetyl-CoA + Carboxybiotin-carboxyl-carrier protein -> Holocarboxylase (biotin covalent bound to Lys residue of apoC) + Malonyl-CoA  (cytosol)
   Genes: Serratia_fonticola_GS2__.RAST.CDS.4566 and Serratia_fonticola_GS2__.RAST.CDS.5136

9. Pyruvate-flavodoxin oxidoreductase (EC 1.2.7.-), EC 1.2.7.1
   Acetyl-CoA + CO2 + Reduced ferredoxin <-> CoA + Oxidized ferredoxin + H+ + Pyruvate  (cytosol)
   Genes: Serratia_fonticola_GS2__.RAST.CDS.3653

10. pyruvate oxidase, EC 1.2.2.2
   H2O + Pyruvate + Ubiquinone-8 -> Acetate + CO2 + Ubiquinol-8  (cytosol)
   Genes: Serratia_fonticola_GS2__.RAST.CDS.2696

11. acetate kinase, EC 2.7.2.1
   Acetate + ATP <-> Acetyl phosphate + ADP  (cytosol)
   Genes: Serratia_fonticola_GS2__.RAST.CDS.4491

12. acylphosphatase (2), EC 3.6.1.7
   Acetyl phosphate + H2O -> Acetate + H+ + phosphate  (cytosol)
   Genes: Serratia_fonticola_GS2__.RAST.CDS.2794

13. phosphotransacetylase, EC 2.3.1.8
   Acetyl-CoA + phosphate <-> Acetyl phosphate + CoA  (cytosol)
   Genes: Serratia_fonticola_GS2__.RAST.CDS.4492

14. pyruvate decarboxylase, EC 4.1.1.1
   H+ + Pyruvate -> Acetaldehyde + CO2  (cytosol)
   Genes: Serratia_fonticola_GS2__.RAST.CDS.4736 or Serratia_fonticola_GS2__.RAST.CDS.1941

15. L-Lactate dehydrogenase (ubiquinone), EC 1.1.2.3
   L-lactate + Ubiquinone-8 -> Pyruvate + Ubiquinol-8  (cytosol)
   Genes: Serratia_fonticola_GS2__.RAST.CDS.5567

16. L-Lactate dehydrogenase (menaquinone), EC 1.1.2.3
   L-lactate + Menaquinone 8 -> Menaquinol 8 + Pyruvate  (cytosol)
   Genes: Serratia_fonticola_GS2__.RAST.CDS.5567

17. Malic Enzyme (NADP), EC 1.1.1.40
   L-malate + NADP+ -> CO2 + NADPH + Pyruvate  (cytosol)
   Genes: Serratia_fonticola_GS2__.RAST.CDS.4801

18. phosphoenolpyruvate carboxylase, reversible, EC 4.1.1.31
   H+ + Oxaloacetate + phosphate <-> CO2 + H2O + Phosphoenolpyruvate  (cytosol)
   Genes: Serratia_fonticola_GS2__.RAST.CDS.819

19. Dihydroxyacetone phosphotransferase, EC 2.7.1.121
   glycerone + Phosphoenolpyruvate -> Dihydroxyacetone phosphate + Pyruvate  (cytosol)
   Genes: Serratia_fonticola_GS2__.RAST.CDS.5539 or Serratia_fonticola_GS2__.RAST.CDS.5539 or Serratia_fonticola_GS2__.RAST.CDS.5539 or Serratia_fonticola_GS2__.RAST.CDS.5540 or Serratia_fonticola_GS2__.RAST.CDS.5539 or Serratia_fonticola_GS2__.RAST.CDS.5541

20. Methylglyoxal Synthase, EC 4.2.3.3
   Dihydroxyacetone phosphate -> methylglyoxal + phosphate  (cytosol)
   Genes: Serratia_fonticola_GS2__.RAST.CDS.2789

21. Lactoylglutathione Lyase, EC 4.4.1.5
   Reduced glutathione + methylglyoxal -> (R)-S-lactoylglutathionate(1-)  (cytosol)
   Genes: Serratia_fonticola_GS2__.RAST.CDS.3329 or Serratia_fonticola_GS2__.RAST.CDS.4428

22. Hydroxyacylglutathione Hydrolase, EC 3.1.2.6
   H2O + (R)-S-lactoylglutathionate(1-) -> Reduced glutathione + H+ + D-lactate  (cytosol)
   Genes: Serratia_fonticola_GS2__.RAST.CDS.1819

23. D-Lactate dehydrogenase irreversible, EC 1.1.2.4, 1.1.2.5
   2 Ferricytochrome c + D-lactate -> 2 Ferrocytochrome C + 2 H+ + Pyruvate  (cytosol)
   Genes: Serratia_fonticola_GS2__.RAST.CDS.3648 or Serratia_fonticola_GS2__.RAST.CDS.2413

24. D-lactate dehydrogenase, EC 1.1.2.4
   D-lactate + Ubiquinone-8 -> Pyruvate + Ubiquinol-8  (cytosol)
   Genes: Serratia_fonticola_GS2__.RAST.CDS.2413 or Serratia_fonticola_GS2__.RAST.CDS.3648

Subsystem: Pyruvate metabolism